Pentose phosphate pathway in Alcanivorax borkumensis SK2

Class: Carbohydrate degradation. Proteins placed by automatic annotation (unreviewed entries).

Sub-pathway: D-glyceraldehyde 3-phosphate and beta-D-fructose 6-phosphate from D-ribose 5-phosphate and D-xylulose 5-phosphate (non-oxidative stage)
Step 2 of 3: transaldolase (EC 2.2.1.2). Genes: talB (ABO_1514, Q0VPD6)
  D-sedoheptulose 7-phosphate + D-glyceraldehyde 3-phosphate = D-erythrose 4-phosphate + beta-D-fructose 6-phosphate [RHEA:17053]
